# Protein biosynthesis > ribosome biogenesis > large ribosomal subunit (LSU) > LSU processome > pre-60S ribosomal subunit nuclear assembly > PES-BOP1-WDR12 (PeBoW) complex > component PES

Organism: Musa acuminata
Source: MapMan bin assignment (PLAZA 5.0)

Genes assigned to this bin (1):
- Ma08_g31740

Identifier: 17.1.2.2.1.10.1
Parent bin: Protein biosynthesis > ribosome biogenesis > large ribosomal subunit (LSU) > LSU processome > pre-60S ribosomal subunit nuclear assembly > PES-BOP1-WDR12 (PeBoW) complex
